A KEGG organism pathway
Organism: Staphylococcus hsinchuensis (Prokaryotes > Bacteria > Bacilli > Staphylococcus)
Projected from a reference pathway through KEGG orthologs, so not all of it need apply to this organism.
Only part of this genome's gene assignments is listed here.

[Interactions and regulation (reference wiring, genes placed by orthology)]
Polymyxin B (INN) activates QQM35_04980 [graS].

[Genes]
QQM35_04980: ATP-binding protein [K19077; EC 2.7.13.3]

Name of this pathway: Cationic antimicrobial peptide (CAMP) resistance - Staphylococcus hsinchuensis
KEGG pathway shsi01503
Class: Human Diseases > Drug resistance: antimicrobial
